Pathway: Peptidoglycan biosynthesis - Oscillibacter valericigenes
KEGG pathway ova00550
Organism: Oscillibacter valericigenes (Prokaryotes > Bacteria > Clostridia > Oscillibacter)
Genes are placed on KEGG's reference pathway by orthology. The organism may not use every step.
Class: Metabolism > Glycan biosynthesis and metabolism

Peptidoglycan is a macromolecule made of long aminosugar strands cross-linked by short peptides. It forms the cell wall in bacteria surrounding the cytoplasmic membrane. The glycan strands are typically comprised of repeating N-acetylglucosamine (GlcNAc) and N-acetylmuramic acid (MurNAc) disaccharides. Each MurNAc is linked to a peptide of three to five amino acid residues. Disaccharide subunits are first assembled on the cytoplasmic side of the bacterial membrane on a polyisoprenoid anchor (lipid I and II). Polymerization of disaccharide subunits by transglycosylases and cross-linking of glycan strands by transpeptidases occur on the other side of the membrane. Bacterial cell wall biosynthesis inhibitors form a major class of antibiotics.

## Reactions
* UDP-N-acetyl-alpha-D-glucosamine => UDP-N-acetyl-3-(1-carboxyvinyl)-D-glucosamine. Phosphoenolpyruvate + UDP-N-acetyl-alpha-D-glucosamine <=> UDP-N-acetyl-3-(1-carboxyvinyl)-D-glucosamine + Orthophosphate (R00660, EC 2.5.1.7). Catalysed by UDP-N-acetylglucosamine 1-carboxyvinyltransferase: OBV_15460, murA (OBV_18410).
* UDP-N-acetyl-3-(1-carboxyvinyl)-D-glucosamine => UDP-N-acetylmuramate. UDP-N-acetylmuramate + NAD+ <=> UDP-N-acetyl-3-(1-carboxyvinyl)-D-glucosamine + NADH + H+ (R03191, EC 1.3.1.98). Catalysed by UDP-N-acetylmuramate dehydrogenase: murB (OBV_20800).
* UDP-N-acetylmuramate => UDP-N-acetylmuramoyl-L-alanine. ATP + UDP-N-acetylmuramate + L-Alanine <=> ADP + Orthophosphate + UDP-N-acetylmuramoyl-L-alanine (R03193, EC 6.3.2.8). Catalysed by UDP-N-acetylmuramate--alanine ligase: murC (OBV_17880).
* UDP-N-acetylmuramoyl-L-alanine => UDP-N-acetylmuramoyl-L-alanyl-D-glutamate. ATP + UDP-N-acetylmuramoyl-L-alanine + D-Glutamate <=> ADP + Orthophosphate + UDP-N-acetylmuramoyl-L-alanyl-D-glutamate (R02783, EC 6.3.2.9). Catalysed by UDP-N-acetylmuramoylalanine--D-glutamate ligase: murD (OBV_21930).
* UDP-N-acetylmuramoyl-L-alanyl-gamma-D-glutamyl-L-lysine + D-Alanyl-D-alanine => UDPMurNAc(oyl-L-Ala-D-gamma-Glu-L-Lys-D-Ala-D-Ala). ATP + UDP-N-acetylmuramoyl-L-alanyl-gamma-D-glutamyl-L-lysine + D-Alanyl-D-alanine <=> ADP + Orthophosphate + UDPMurNAc(oyl-L-Ala-D-gamma-Glu-L-Lys-D-Ala-D-Ala) (R04573, EC 6.3.2.10). Catalysed by UDP-N-acetylmuramoyl-tripeptide--D-alanyl-D-alanine ligase: murF (OBV_22490).
* UDPMurNAc(oyl-L-Ala-D-gamma-Glu-L-Lys-D-Ala-D-Ala) + di-trans,poly-cis-Undecaprenyl phosphate => MurAc(oyl-L-Ala-D-gamma-Glu-L-Lys-D-Ala-D-Ala)-diphospho-undecaprenol. UDPMurNAc(oyl-L-Ala-D-gamma-Glu-L-Lys-D-Ala-D-Ala) + di-trans,poly-cis-Undecaprenyl phosphate <=> UMP + MurAc(oyl-L-Ala-D-gamma-Glu-L-Lys-D-Ala-D-Ala)-diphospho-undecaprenol (R05629, EC 2.7.8.13). Catalysed by phospho-N-acetylmuramoyl-pentapeptide-transferase: mraY (OBV_14100).
* MurAc(oyl-L-Ala-D-gamma-Glu-L-Lys-D-Ala-D-Ala)-diphospho-undecaprenol => Undecaprenyl-diphospho-N-acetylmuramoyl-(N-acetylglucosamine)-L-alanyl-gamma-D-glutamyl-L-lysyl-D-alanyl-D-alanine. MurAc(oyl-L-Ala-D-gamma-Glu-L-Lys-D-Ala-D-Ala)-diphospho-undecaprenol + UDP-N-acetyl-alpha-D-glucosamine <=> Undecaprenyl-diphospho-N-acetylmuramoyl-(N-acetylglucosamine)-L-alanyl-gamma-D-glutamyl-L-lysyl-D-alanyl-D-alanine + UDP (R05662, EC 2.4.1.227). Catalysed by UDP-N-acetylglucosamine--N-acetylmuramyl-(pentapeptide) pyrophosphoryl-undecaprenol N-acetylglucosamine transferase: murG (OBV_14120).
* Undecaprenyl-diphospho-N-acetylmuramoyl-(N-acetylglucosamine)-L-alanyl-gamma-D-glutamyl-L-lysyl-D-alanyl-D-alanine => Undecaprenyl-diphospho-N-acetylmuramoyl-(N-acetylglucosamine)-L-alanyl-D-isoglutaminyl-L-lysyl-D-alanyl-D-alanine. ATP + Undecaprenyl-diphospho-N-acetylmuramoyl-(N-acetylglucosamine)-L-alanyl-gamma-D-glutamyl-L-lysyl-D-alanyl-D-alanine + Ammonia <=> ADP + Orthophosphate + Undecaprenyl-diphospho-N-acetylmuramoyl-(N-acetylglucosamine)-L-alanyl-D-isoglutaminyl-L-lysyl-D-alanyl-D-alanine (R05030, EC 6.3.5.13). Catalysed by lipid II isoglutaminyl synthase (glutamine-hydrolysing): OBV_41110; lipid II isoglutaminyl synthase (glutamine-hydrolysing): OBV_41100.
* UDP-N-acetylmuramoyl-L-alanyl-D-glutamate => UDP-N-acetylmuramoyl-L-alanyl-gamma-D-glutamyl-meso-2,6-diaminopimelate. ATP + UDP-N-acetylmuramoyl-L-alanyl-D-glutamate + meso-2,6-Diaminoheptanedioate <=> ADP + Orthophosphate + UDP-N-acetylmuramoyl-L-alanyl-gamma-D-glutamyl-meso-2,6-diaminopimelate (R02788, EC 6.3.2.13). Catalysed by UDP-N-acetylmuramoyl-L-alanyl-D-glutamate--2,6-diaminopimelate ligase: murE (OBV_14090).
* UDP-N-acetylmuramoyl-L-alanyl-gamma-D-glutamyl-meso-2,6-diaminopimelate + D-Alanyl-D-alanine => UDP-N-acetylmuramoyl-L-alanyl-D-glutamyl-6-carboxy-L-lysyl-D-alanyl-D-alanine. ATP + UDP-N-acetylmuramoyl-L-alanyl-gamma-D-glutamyl-meso-2,6-diaminopimelate + D-Alanyl-D-alanine <=> ADP + Orthophosphate + UDP-N-acetylmuramoyl-L-alanyl-D-glutamyl-6-carboxy-L-lysyl-D-alanyl-D-alanine (R04617, EC 6.3.2.10). Catalysed by UDP-N-acetylmuramoyl-tripeptide--D-alanyl-D-alanine ligase: murF.
* UDP-N-acetylmuramoyl-L-alanyl-D-glutamyl-6-carboxy-L-lysyl-D-alanyl-D-alanine + di-trans,poly-cis-Undecaprenyl phosphate => Undecaprenyl-diphospho-N-acetylmuramoyl-L-alanyl-D-glutamyl-meso-2,6-diaminopimeloyl-D-alanyl-D-alanine. UDP-N-acetylmuramoyl-L-alanyl-D-glutamyl-6-carboxy-L-lysyl-D-alanyl-D-alanine + di-trans,poly-cis-Undecaprenyl phosphate <=> UMP + Undecaprenyl-diphospho-N-acetylmuramoyl-L-alanyl-D-glutamyl-meso-2,6-diaminopimeloyl-D-alanyl-D-alanine (R05630, EC 2.7.8.13). Catalysed by phospho-N-acetylmuramoyl-pentapeptide-transferase: mraY.
* Undecaprenyl-diphospho-N-acetylmuramoyl-L-alanyl-D-glutamyl-meso-2,6-diaminopimeloyl-D-alanyl-D-alanine => Undecaprenyl-diphospho-N-acetylmuramoyl-(N-acetylglucosamine)-L-alanyl-D-glutamyl-meso-2,6-diaminopimeloyl-D-alanyl-D-alanine. Undecaprenyl-diphospho-N-acetylmuramoyl-L-alanyl-D-glutamyl-meso-2,6-diaminopimeloyl-D-alanyl-D-alanine + UDP-N-acetyl-alpha-D-glucosamine <=> Undecaprenyl-diphospho-N-acetylmuramoyl-(N-acetylglucosamine)-L-alanyl-D-glutamyl-meso-2,6-diaminopimeloyl-D-alanyl-D-alanine + UDP (R05032, EC 2.4.1.227). Catalysed by UDP-N-acetylglucosamine--N-acetylmuramyl-(pentapeptide) pyrophosphoryl-undecaprenol N-acetylglucosamine transferase: murG.
* UDP-N-acetyl-3-(1-carboxyvinyl)-D-glucosamine => UDP-N-acetylmuramate. UDP-N-acetylmuramate + NADP+ <=> UDP-N-acetyl-3-(1-carboxyvinyl)-D-glucosamine + NADPH + H+ (R03192, EC 1.3.1.98). Catalysed by UDP-N-acetylmuramate dehydrogenase: murB.
* D-Alanine <=> D-Alanyl-D-alanine. ATP + 2 D-Alanine <=> ADP + Orthophosphate + D-Alanyl-D-alanine (R01150, EC 6.3.2.4). Catalysed by D-alanine-D-alanine ligase: OBV_12610, ddl (OBV_22500).
* trans,trans-Farnesyl diphosphate => di-trans,poly-cis-Undecaprenyl diphosphate. trans,trans-Farnesyl diphosphate + 8 Isopentenyl diphosphate <=> di-trans,poly-cis-Undecaprenyl diphosphate + 8 Diphosphate (R06447, EC 2.5.1.31). Catalysed by undecaprenyl diphosphate synthase: uppS (OBV_19400), uppS (OBV_24600).
* di-trans,poly-cis-Undecaprenyl diphosphate => di-trans,poly-cis-Undecaprenyl phosphate. di-trans,poly-cis-Undecaprenyl diphosphate + H2O <=> di-trans,poly-cis-Undecaprenyl phosphate + Orthophosphate (R05627, EC 3.6.1.27). Catalysed by undecaprenyl-diphosphatase: uppP (OBV_15300), uppP (OBV_25730).

## Other genes on the map
* OBV_21520: putative penicillin-binding protein [K05366; EC 2.4.99.28, 3.4.16.4]
* OBV_13010: hypothetical protein [K03588; EC 2.4.99.28]
* spoVE (OBV_14110): putative stage V sporulation protein E [K03588; EC 2.4.99.28]
* OBV_29500: putative cell division protein FtsW [K05837; EC 2.4.99.28]
* pbpA (OBV_46340): penicillin-binding protein [K05515; EC 3.4.16.4]
* spoVD (OBV_14080): putative stage V sporulation protein [K08384]
* (sporulation-specific: penicillin-binding protein)
* OBV_02820: D-alanyl-D-alanine carboxypeptidase [K07258; EC 3.4.16.4]
* OBV_13110: D-alanyl-D-alanine carboxypeptidase [K07258; EC 3.4.16.4]
* dacB (OBV_23500): D-alanyl-D-alanine carboxypeptidase [K07258; EC 3.4.16.4]
* OBV_09500: D-alanyl-D-alanine carboxypeptidase [K18866; EC 3.4.13.22, 3.4.17.14]
